EMBL GEMs Arhodomonas aquaeolei DSM 8974: Transport, Inner Membrane
Organism: Arhodomonas aquaeolei DSM 8974
121 reactions and 84 genes.
The model file names no subsystems; reactions are grouped by the subsystem or pathway that their identifiers have in BiGG, VMH, KEGG or MetaCyc, so a group may be only a fragment of its pathway.

1. 2DHGLCNkt tpp
   H+ [periplasm] + 2-Dehydro-D-gluconate [periplasm] => H+ [cytosol] + 2-Dehydro-D-gluconate [cytosol]

2. H+/Isovalerate symport (periplasm)
   H+ [periplasm] + 3-Methylbutanoic acid [periplasm] => H+ [cytosol] + 3-Methylbutanoic acid [cytosol]
   Genes: WP_018718810.1

3. Na+/Isovalerate symport (periplasm)
   Sodium [periplasm] + 3-Methylbutanoic acid [periplasm] => Sodium [cytosol] + 3-Methylbutanoic acid [cytosol]
   Genes: WP_018718810.1

4. 4 hydroxyphenylacetate transport in via proton symport periplasm
   H+ [periplasm] + 4-Hydroxyphenylacetate [periplasm] => H+ [cytosol] + 4-Hydroxyphenylacetate [cytosol]
   Genes: WP_018717834.1 or WP_084594052.1

5. Acetate reversible transport via proton symport (periplasm)
   Acetate [periplasm] + H+ [periplasm] <=> Acetate [cytosol] + H+ [cytosol]
   Genes: WP_018718810.1

6. Na+/Acetate symport (periplasm)
   Acetate [periplasm] + Sodium [periplasm] <=> Acetate [cytosol] + Sodium [cytosol]
   Genes: WP_018718810.1

7. D-alanyl-D-alanine (DalaDala) transport via ABC system (periplasm)
   ATP [cytosol] + H2O [cytosol] + D-Alanyl-D-alanine [periplasm] => ADP [cytosol] + D-Alanyl-D-alanine [cytosol] + H+ [cytosol] + Phosphate [cytosol]

8. Allantoin transport in via proton symport (periplasm)
   Allantoin [periplasm] + H+ [periplasm] <=> Allantoin [cytosol] + H+ [cytosol]
   Genes: WP_018718489.1

9. L-arabinose transport via proton antiport (periplasm)
   L-Arabinose [cytosol] + H+ [periplasm] => H+ [cytosol] + L-Arabinose [periplasm]
   Genes: WP_018719519.1

10. L-arginine transport via ABC system (periplasm), EC 3.6.3.21
   ATP [cytosol] + H2O [cytosol] + L-Arginine [periplasm] => ADP [cytosol] + L-Arginine [cytosol] + H+ [cytosol] + Phosphate [cytosol]
   Genes: WP_018716410.1 and WP_018716411.1 and WP_018716412.1 and WP_084594039.1

11. Arsenite transporter via sodium antiport (periplasm)
   Arsenite [cytosol] + Sodium [periplasm] => Sodium [cytosol] + Arsenite [periplasm]
   Genes: WP_084594147.1

12. L-aspartate transport via ABC system (periplasm), EC 3.6.3.21
   ATP [cytosol] + H2O [cytosol] + L-Aspartate [periplasm] => ADP [cytosol] + L-Aspartate [cytosol] + H+ [cytosol] + Phosphate [cytosol]
   Genes: WP_018716410.1 and WP_018716411.1 and WP_018716412.1 and WP_084594039.1

13. Butanol transport via proton symport (periplasm)
   H+ [periplasm] + Butanol [periplasm] <=> H+ [cytosol] + Butanol [cytosol]

14. Butyrate transport via proton symport, reversible (periplasm)
   Butyrate (n-C4:0) [periplasm] + H+ [periplasm] <=> Butyrate (n-C4:0) [cytosol] + H+ [cytosol]
   Genes: WP_018718810.1

15. Butyrate transport via sodium symport (periplasm)
   Butyrate (n-C4:0) [periplasm] + Sodium [periplasm] => Butyrate (n-C4:0) [cytosol] + Sodium [cytosol]
   Genes: WP_018718810.1

16. Calcium transport via ABC system (periplasm), EC 3.6.3.8
   ATP [cytosol] + H2O [cytosol] + Calcium [periplasm] => ADP [cytosol] + Calcium [cytosol] + H+ [cytosol] + Phosphate [cytosol]
   Genes: WP_018718042.1

17. L-Cysteinylglycine (Cys-Gly) transport via ABC system (periplasm)
   ATP [cytosol] + H2O [cytosol] + Cys-Gly [periplasm] => ADP [cytosol] + Cys-Gly [cytosol] + H+ [cytosol] + Phosphate [cytosol]

18. Choline transport via ABC system (periplasm)
   ATP [cytosol] + H2O [cytosol] + Choline [periplasm] => ADP [cytosol] + Choline [cytosol] + H+ [cytosol] + Phosphate [cytosol]
   Genes: (WP_018717022.1 and WP_018717023.1 and WP_018717025.1) or (WP_018717023.1 and WP_018717024.1 and WP_018717025.1)

19. Choline transport via proton symport (periplasm)
   Choline [periplasm] + H+ [periplasm] => Choline [cytosol] + H+ [cytosol]
   Genes: WP_018716941.1

20. CO2 transporter via diffusion (periplasm)
   CO2 [periplasm] <=> CO2 [cytosol]
   Genes: none (spontaneous)

21. L-carnitine transport via ABC system (periplasm)
   ATP [cytosol] + H2O [cytosol] + L-Carnitine [periplasm] => ADP [cytosol] + L-Carnitine [cytosol] + H+ [cytosol] + Phosphate [cytosol]
   Genes: (WP_018717022.1 and WP_018717023.1 and WP_018717025.1) or (WP_018717023.1 and WP_018717024.1 and WP_018717025.1)

22. L-carnitine outward transport (H+ antiport)
   L-Carnitine [periplasm] + H+ [periplasm] <=> L-Carnitine [cytosol] + H+ [cytosol]
   Genes: WP_018717897.1

23. D-carnitine outward transport (H+ antiport)
   D-Carnitine [periplasm] + H+ [periplasm] <=> D-Carnitine [cytosol] + H+ [cytosol]
   Genes: WP_018717897.1

24. D-alanine transport in via proton symport (periplasm)
   D-Alanine [periplasm] + H+ [periplasm] => D-Alanine [cytosol] + H+ [cytosol]

25. Ethanesulfonate transport via ABC system (periplasm)
   ATP [cytosol] + H2O [cytosol] + Ethanesulfonate [periplasm] => ADP [cytosol] + Ethanesulfonate [cytosol] + H+ [cytosol] + Phosphate [cytosol]
   Genes: WP_018718021.1 and WP_018718428.1 and WP_040409485.1

26. Ethanol reversible transport via diffusion (periplasm)
   Ethanol [periplasm] <=> Ethanol [cytosol]
   Genes: none (spontaneous)

27. Fatty-acid--CoA ligase (isobutanoate transport via vectoral Co-A coupling)
   ATP [cytosol] + Coenzyme A [cytosol] + H+ [periplasm] + Isobutyrate [periplasm] => AMP [cytosol] + H+ [cytosol] + Diphosphate [cytosol] + Isobutyryl-CoA [cytosol]
   Genes: WP_018719642.1

28. Fatty-acid--CoA ligase (butanoate transport via vectoral Co-A coupling)
   ATP [cytosol] + Coenzyme A [cytosol] + Butyrate (n-C4:0) [periplasm] + H+ [periplasm] => AMP [cytosol] + Butanoyl-CoA [cytosol] + H+ [cytosol] + Diphosphate [cytosol]
   Genes: WP_018719642.1

29. Fatty-acid--CoA ligase (isovalerate transport via vectoral Co-A coupling)
   ATP [cytosol] + Coenzyme A [cytosol] + H+ [periplasm] + 3-Methylbutanoic acid [periplasm] => AMP [cytosol] + H+ [cytosol] + Diphosphate [cytosol] + Isovaleryl-CoA [cytosol]
   Genes: WP_018719642.1

30. Enterochelin transport (secretion)
   Enterochelin [cytosol] + H+ [periplasm] => H+ [cytosol] + Enterochelin [periplasm]

31. Formamide transport
   Formamide [cytosol] <=> Formamide [periplasm]

32. Sn-glycerol-3-phosphocholine transport via ABC system (periplasm)
   ATP [cytosol] + H2O [cytosol] + Sn-Glycero-3-phosphocholine [periplasm] => ADP [cytosol] + Sn-Glycero-3-phosphocholine [cytosol] + H+ [cytosol] + Phosphate [cytosol]
   Genes: (WP_018718578.1 and WP_018718579.1 and WP_018718580.1 and WP_018718581.1) or (WP_018718579.1 and WP_018718580.1 and WP_018718581.1 and WP_026321008.1)

33. Sn-glycerol-3-phosphoethanolamine transport via ABC system (periplasm)
   ATP [cytosol] + H2O [cytosol] + Sn-Glycero-3-phosphoethanolamine [periplasm] => ADP [cytosol] + Sn-Glycero-3-phosphoethanolamine [cytosol] + H+ [cytosol] + Phosphate [cytosol]
   Genes: (WP_018718578.1 and WP_018718579.1 and WP_018718580.1 and WP_018718581.1) or (WP_018718579.1 and WP_018718580.1 and WP_018718581.1 and WP_026321008.1)

34. Sn-glycerol-3-phosphoglycerol transport via ABC system (periplasm)
   ATP [cytosol] + H2O [cytosol] + Glycerophosphoglycerol [periplasm] => ADP [cytosol] + Glycerophosphoglycerol [cytosol] + H+ [cytosol] + Phosphate [cytosol]
   Genes: (WP_018718578.1 and WP_018718579.1 and WP_018718580.1 and WP_018718581.1) or (WP_018718579.1 and WP_018718580.1 and WP_018718581.1 and WP_026321008.1)

35. Sn-glycerol-3-phosphoethanolamine transport via ABC system (periplasm)
   ATP [cytosol] + H2O [cytosol] + Sn-Glycero-3-phospho-1-inositol [periplasm] => ADP [cytosol] + Sn-Glycero-3-phospho-1-inositol [cytosol] + H+ [cytosol] + Phosphate [cytosol]
   Genes: (WP_018718578.1 and WP_018718579.1 and WP_018718580.1 and WP_018718581.1) or (WP_018718579.1 and WP_018718580.1 and WP_018718581.1 and WP_026321008.1)

36. Sn-glycerol-3-phosphoserine transport via ABC system (periplasm)
   ATP [cytosol] + H2O [cytosol] + Glycerophosphoserine [periplasm] => ADP [cytosol] + Glycerophosphoserine [cytosol] + H+ [cytosol] + Phosphate [cytosol]
   Genes: (WP_018718578.1 and WP_018718579.1 and WP_018718580.1 and WP_018718581.1) or (WP_018718579.1 and WP_018718580.1 and WP_018718581.1 and WP_026321008.1)

37. L-glutamine transport via ABC system (periplasm), EC 3.6.3.21
   ATP [cytosol] + H2O [cytosol] + L-Glutamine [periplasm] => ADP [cytosol] + L-Glutamine [cytosol] + H+ [cytosol] + Phosphate [cytosol]
   Genes: WP_018719774.1 and WP_018719775.1 and WP_040409728.1

38. L-glutamate transport via ABC system (periplasm), EC 3.6.3.21
   ATP [cytosol] + H2O [cytosol] + L-Glutamate [periplasm] => ADP [cytosol] + L-Glutamate [cytosol] + H+ [cytosol] + Phosphate [cytosol]
   Genes: WP_018716410.1 and WP_018716411.1 and WP_018716412.1 and WP_084594039.1

39. Glycine betaine transport via ABC system (periplasm)
   ATP [cytosol] + H2O [cytosol] + Glycine betaine [periplasm] => ADP [cytosol] + Glycine betaine [cytosol] + H+ [cytosol] + Phosphate [cytosol]
   Genes: (WP_018717022.1 and WP_018717023.1 and WP_018717025.1) or (WP_018717023.1 and WP_018717024.1 and WP_018717025.1)

40. Glycine betaine transport via proton symport (periplasm)
   Glycine betaine [periplasm] + H+ [periplasm] => Glycine betaine [cytosol] + H+ [cytosol]
   Genes: WP_018717897.1

41. Sn-Glycerol 2-phosphate transport via ABC system (periplasm)
   ATP [cytosol] + H2O [cytosol] + Glycerol 2-phosphate [periplasm] => ADP [cytosol] + Glycerol 2-phosphate [cytosol] + H+ [cytosol] + Phosphate [cytosol]
   Genes: (WP_018718578.1 and WP_018718579.1 and WP_018718580.1 and WP_018718581.1) or (WP_018718579.1 and WP_018718580.1 and WP_018718581.1 and WP_026321008.1)

42. Sn-Glycerol 3-phosphate transport via ABC system (periplasm), EC 3.6.3.20
   ATP [cytosol] + H2O [cytosol] + Glycerol 3-phosphate [periplasm] => ADP [cytosol] + Glycerol 3-phosphate [cytosol] + H+ [cytosol] + Phosphate [cytosol]
   Genes: (WP_018718578.1 and WP_018718579.1 and WP_018718580.1 and WP_018718581.1) or (WP_018718579.1 and WP_018718580.1 and WP_018718581.1 and WP_026321008.1)

43. Glycerol transport via channel (periplasm)
   Glycerol [cytosol] <=> Glycerol [periplasm]
   Genes: none (spontaneous)

44. H2O transport via diffusion (periplasm)
   H2O [periplasm] <=> H2O [cytosol]
   Genes: none (spontaneous)

45. Hexanoate transport via proton symport, reversible (periplasm)
   H+ [periplasm] + Hexanoate (n-C6:0) [periplasm] <=> H+ [cytosol] + Hexanoate (n-C6:0) [cytosol]

46. L-histidine transport via ABC system (periplasm), EC 3.6.3.21
   ATP [cytosol] + H2O [cytosol] + L-Histidine [periplasm] => ADP [cytosol] + H+ [cytosol] + L-Histidine [cytosol] + Phosphate [cytosol]
   Genes: WP_018716410.1 and WP_018716411.1 and WP_018716412.1 and WP_084594039.1

47. L-isoleucine transport via ABC system (periplasm)
   ATP [cytosol] + H2O [cytosol] + L-Isoleucine [periplasm] => ADP [cytosol] + H+ [cytosol] + L-Isoleucine [cytosol] + Phosphate [cytosol]
   Genes: (WP_018716410.1 and WP_018716411.1 and WP_018716412.1 and WP_084594039.1) or (WP_018716673.1 and WP_018716675.1 and WP_018716676.1 and WP_018716677.1 and WP_018719793.1) or (WP_018718246.1 and WP_018718247.1 and WP_018718248.1 and WP_018718249.1 and WP_018718250.1)

48. Isethionate transport via ABC system (periplasm)
   ATP [cytosol] + H2O [cytosol] + Isethionic acid [periplasm] => ADP [cytosol] + H+ [cytosol] + Isethionic acid [cytosol] + Phosphate [cytosol]
   Genes: WP_018718021.1 and WP_018718428.1 and WP_040409485.1

49. KDO(2)-lipid IV A transport via ABC system (periplasm)
   ATP [cytosol] + H2O [cytosol] + KDO(2)-lipid IV(A) [cytosol] => ADP [cytosol] + H+ [cytosol] + Phosphate [cytosol] + KDO(2)-lipid IV(A) [periplasm]
   Genes: WP_018716777.1 or WP_084594224.1

50. L-leucine transport via ABC system (periplasm)
   ATP [cytosol] + H2O [cytosol] + L-Leucine [periplasm] => ADP [cytosol] + H+ [cytosol] + L-Leucine [cytosol] + Phosphate [cytosol]
   Genes: (WP_018716410.1 and WP_018716411.1 and WP_018716412.1 and WP_084594039.1) or (WP_018716675.1 and WP_018716676.1 and WP_018718237.1 and WP_018719793.1) or (WP_018716673.1 and WP_018716675.1 and WP_018716676.1 and WP_018716677.1 and WP_018719793.1) or (WP_018718246.1 and WP_018718247.1 and WP_018718248.1 and WP_018718249.1 and WP_018718250.1)

51. Methanol reversible transport via diffusion (periplasm)
   Methanol [periplasm] <=> Methanol [cytosol]
   Genes: none (spontaneous)

52. L-methionine transport via ABC system (periplasm)
   ATP [cytosol] + H2O [cytosol] + L-Methionine [periplasm] => ADP [cytosol] + H+ [cytosol] + L-Methionine [cytosol] + Phosphate [cytosol]
   Genes: (WP_018718570.1 and WP_018718571.1) or (WP_018718570.1 and WP_018718571.1 and WP_018718572.1) or (WP_018716410.1 and WP_018716411.1 and WP_018716412.1 and WP_084594039.1)

53. Manganese (Mn+2) transport in via proton symport (periplasm)
   H+ [periplasm] + Mn2+ [periplasm] => H+ [cytosol] + Mn2+ [cytosol]

54. Methanesulfonate transport via ABC system (periplasm)
   ATP [cytosol] + H2O [cytosol] + Methanesulfonate [periplasm] => ADP [cytosol] + H+ [cytosol] + Methanesulfonate [cytosol] + Phosphate [cytosol]
   Genes: WP_018718021.1 and WP_018718428.1 and WP_040409485.1

55. Ammonium transport out via K+ antiport (periplasm)
   Potassium [cytosol] + Ammonium [periplasm] => Ammonium [cytosol] + Potassium [periplasm]
   Genes: WP_018717566.1

56. Nitrate transport in via proton symport (periplasm)
   H+ [periplasm] + Nitrate [periplasm] => H+ [cytosol] + Nitrate [cytosol]
   Genes: WP_018718194.1

57. Phosphatidate transport via ABC system (n-C12:0, periplasm)
   ATP [cytosol] + H2O [cytosol] + 1,2-didodecanoyl-sn-glycerol 3-phosphate [cytosol] => ADP [cytosol] + H+ [cytosol] + Phosphate [cytosol] + 1,2-didodecanoyl-sn-glycerol 3-phosphate [periplasm]
   Genes: WP_018716777.1 or WP_084594224.1

58. Phosphatidate transport via ABC system (n-C14:0, periplasm)
   ATP [cytosol] + H2O [cytosol] + 1,2-ditetradecanoyl-sn-glycerol 3-phosphate [cytosol] => ADP [cytosol] + H+ [cytosol] + Phosphate [cytosol] + 1,2-ditetradecanoyl-sn-glycerol 3-phosphate [periplasm]
   Genes: WP_018716777.1 or WP_084594224.1

59. Phosphatidate transport via ABC system (n-C14:1, periplasm)
   ATP [cytosol] + H2O [cytosol] + 1,2-ditetradec-7-enoyl-sn-glycerol 3-phosphate [cytosol] => ADP [cytosol] + H+ [cytosol] + Phosphate [cytosol] + 1,2-ditetradec-7-enoyl-sn-glycerol 3-phosphate [periplasm]
   Genes: WP_018716777.1 or WP_084594224.1

60. Phosphatidate transport via ABC system (n-C16:0, periplasm)
   ATP [cytosol] + H2O [cytosol] + 1,2-dihexadecanoyl-sn-glycerol 3-phosphate [cytosol] => ADP [cytosol] + H+ [cytosol] + Phosphate [cytosol] + 1,2-dihexadecanoyl-sn-glycerol 3-phosphate [periplasm]
   Genes: WP_018716777.1 or WP_084594224.1

61. Phosphatidate transport via ABC system (n-C16:1, periplasm)
   ATP [cytosol] + H2O [cytosol] + 1,2-dihexadec-9-enoyl-sn-glycerol 3-phosphate [cytosol] => ADP [cytosol] + H+ [cytosol] + Phosphate [cytosol] + 1,2-dihexadec-9-enoyl-sn-glycerol 3-phosphate [periplasm]
   Genes: WP_018716777.1 or WP_084594224.1

62. Phosphatidate transport via ABC system (n-C18:0, periplasm)
   ATP [cytosol] + H2O [cytosol] + 1,2-dioctadecanoyl-sn-glycerol 3-phosphate [cytosol] => ADP [cytosol] + H+ [cytosol] + Phosphate [cytosol] + 1,2-dioctadecanoyl-sn-glycerol 3-phosphate [periplasm]
   Genes: WP_018716777.1 or WP_084594224.1

63. Phosphatidate transport via ABC system (n-C18:1, periplasm)
   ATP [cytosol] + H2O [cytosol] + 1,2-dioctadec-11-enoyl-sn-glycerol 3-phosphate [cytosol] => ADP [cytosol] + H+ [cytosol] + Phosphate [cytosol] + 1,2-dioctadec-11-enoyl-sn-glycerol 3-phosphate [periplasm]
   Genes: WP_018716777.1 or WP_084594224.1

64. Phosphatidylethanolamine transport via ABC system (n-C12:0, periplasm)
   ATP [cytosol] + H2O [cytosol] + Phosphatidylethanolamine (didodecanoyl, n-C12:0) [cytosol] => ADP [cytosol] + H+ [cytosol] + Phosphate [cytosol] + Phosphatidylethanolamine (didodecanoyl, n-C12:0) [periplasm]
   Genes: WP_018716777.1 or WP_084594224.1

65. Phosphatidylethanolamine transport via ABC system (n-C14:0, periplasm)
   ATP [cytosol] + H2O [cytosol] + Phosphatidylethanolamine (ditetradecanoyl, n-C14:0) [cytosol] => ADP [cytosol] + H+ [cytosol] + Phosphate [cytosol] + Phosphatidylethanolamine (ditetradecanoyl, n-C14:0) [periplasm]
   Genes: WP_018716777.1 or WP_084594224.1

66. Phosphatidylethanolamine transport via ABC system (n-C14:1, periplasm)
   ATP [cytosol] + H2O [cytosol] + Phosphatidylethanolamine (ditetradec-7-enoyl, n-C14:1) [cytosol] => ADP [cytosol] + H+ [cytosol] + Phosphate [cytosol] + Phosphatidylethanolamine (ditetradec-7-enoyl, n-C14:1) [periplasm]
   Genes: WP_018716777.1 or WP_084594224.1

67. Phosphatidylethanolamine transport via ABC system (n-C16:0, periplasm)
   ATP [cytosol] + H2O [cytosol] + Phosphatidylethanolamine (dihexadecanoyl, n-C16:0) [cytosol] => ADP [cytosol] + H+ [cytosol] + Phosphate [cytosol] + Phosphatidylethanolamine (dihexadecanoyl, n-C16:0) [periplasm]
   Genes: WP_018716777.1 or WP_084594224.1

68. Phosphatidylethanolamine transport via ABC system (n-C16:1, periplasm)
   ATP [cytosol] + H2O [cytosol] + Phosphatidylethanolamine (dihexadec-9enoyl, n-C16:1) [cytosol] => ADP [cytosol] + H+ [cytosol] + Phosphate [cytosol] + Phosphatidylethanolamine (dihexadec-9enoyl, n-C16:1) [periplasm]
   Genes: WP_018716777.1 or WP_084594224.1

69. Phosphatidylethanolamine transport via ABC system (n-C18:0, periplasm)
   ATP [cytosol] + H2O [cytosol] + Phosphatidylethanolamine (dioctadecanoyl, n-C18:0) [cytosol] => ADP [cytosol] + H+ [cytosol] + Phosphate [cytosol] + Phosphatidylethanolamine (dioctadecanoyl, n-C18:0) [periplasm]
   Genes: WP_018716777.1 or WP_084594224.1

70. Phosphatidylethanolamine transport via ABC system (n-C18:1, periplasm)
   ATP [cytosol] + H2O [cytosol] + Phosphatidylethanolamine (dioctadec-11-enoyl, n-C18:1) [cytosol] => ADP [cytosol] + H+ [cytosol] + Phosphate [cytosol] + Phosphatidylethanolamine (dioctadec-11-enoyl, n-C18:1) [periplasm]
   Genes: WP_018716777.1 or WP_084594224.1

71. Phosphatidylglycerol transport via ABC system (n-C12:0, periplasm)
   ATP [cytosol] + H2O [cytosol] + Phosphatidylglycerol (didodecanoyl, n-C12:0) [cytosol] => ADP [cytosol] + H+ [cytosol] + Phosphate [cytosol] + Phosphatidylglycerol (didodecanoyl, n-C12:0) [periplasm]
   Genes: WP_018716777.1 or WP_084594224.1

72. Phosphatidylglycerol transport via ABC system (n-C14:0, periplasm)
   ATP [cytosol] + H2O [cytosol] + Phosphatidylglycerol (ditetradecanoyl, n-C14:0) [cytosol] => ADP [cytosol] + H+ [cytosol] + Phosphate [cytosol] + Phosphatidylglycerol (ditetradecanoyl, n-C14:0) [periplasm]
   Genes: WP_018716777.1 or WP_084594224.1

73. Phosphatidylglycerol transport via ABC system (n-C14:1, periplasm)
   ATP [cytosol] + H2O [cytosol] + Phosphatidylglycerol (ditetradec-7-enoyl, n-C14:1) [cytosol] => ADP [cytosol] + H+ [cytosol] + Phosphate [cytosol] + Phosphatidylglycerol (ditetradec-7-enoyl, n-C14:1) [periplasm]
   Genes: WP_018716777.1 or WP_084594224.1

74. Phosphatidylglycerol transport via ABC system (n-C16:0, periplasm)
   ATP [cytosol] + H2O [cytosol] + Phosphatidylglycerol (dihexadecanoyl, n-C16:0) [cytosol] => ADP [cytosol] + H+ [cytosol] + Phosphate [cytosol] + Phosphatidylglycerol (dihexadecanoyl, n-C16:0) [periplasm]
   Genes: WP_018716777.1 or WP_084594224.1

75. Phosphatidylglycerol transport via ABC system (n-C16:1, periplasm)
   ATP [cytosol] + H2O [cytosol] + Phosphatidylglycerol (dihexadec-9-enoyl, n-C16:1) [cytosol] => ADP [cytosol] + H+ [cytosol] + Phosphate [cytosol] + Phosphatidylglycerol (dihexadec-9-enoyl, n-C16:1) [periplasm]
   Genes: WP_018716777.1 or WP_084594224.1

76. Phosphatidylglycerol transport via ABC system (n-C18:0, periplasm)
   ATP [cytosol] + H2O [cytosol] + Phosphatidylglycerol (dioctadecanoyl, n-C18:0) [cytosol] => ADP [cytosol] + H+ [cytosol] + Phosphate [cytosol] + Phosphatidylglycerol (dioctadecanoyl, n-C18:0) [periplasm]
   Genes: WP_018716777.1 or WP_084594224.1

77. Phosphatidylglycerol transport via ABC system (n-C18:1, periplasm)
   ATP [cytosol] + H2O [cytosol] + Phosphatidylglycerol (dioctadec-11-enoyl, n-C18:1) [cytosol] => ADP [cytosol] + H+ [cytosol] + Phosphate [cytosol] + Phosphatidylglycerol (dioctadec-11-enoyl, n-C18:1) [periplasm]
   Genes: WP_018716777.1 or WP_084594224.1

78. Phosphatidylglycerophosphate transport via ABC system (n-C12:0, periplasm)
   ATP [cytosol] + H2O [cytosol] + Phosphatidylglycerophosphate (didodecanoyl, n-C12:0) [cytosol] => ADP [cytosol] + H+ [cytosol] + Phosphate [cytosol] + Phosphatidylglycerophosphate (didodecanoyl, n-C12:0) [periplasm]
   Genes: WP_018716777.1 or WP_084594224.1

79. Phosphatidylglycerophosphate transport via ABC system (n-C14:0, periplasm)
   ATP [cytosol] + H2O [cytosol] + Phosphatidylglycerophosphate (ditetradecanoyl, n-C14:0) [cytosol] => ADP [cytosol] + H+ [cytosol] + Phosphate [cytosol] + Phosphatidylglycerophosphate (ditetradecanoyl, n-C14:0) [periplasm]
   Genes: WP_018716777.1 or WP_084594224.1

80. Phosphatidylglycerophosphate transport via ABC system (n-C14:1, periplasm)
   ATP [cytosol] + H2O [cytosol] + Phosphatidylglycerophosphate (ditetradec-7-enoyl, n-C14:1) [cytosol] => ADP [cytosol] + H+ [cytosol] + Phosphate [cytosol] + Phosphatidylglycerophosphate (ditetradec-7-enoyl, n-C14:1) [periplasm]
   Genes: WP_018716777.1 or WP_084594224.1

81. Phosphatidylglycerophosphate transport via ABC system (n-C16:0, periplasm)
   ATP [cytosol] + H2O [cytosol] + Phosphatidylglycerophosphate (dihexadecanoyl, n-C16:0) [cytosol] => ADP [cytosol] + H+ [cytosol] + Phosphate [cytosol] + Phosphatidylglycerophosphate (dihexadecanoyl, n-C16:0) [periplasm]
   Genes: WP_018716777.1 or WP_084594224.1

82. Phosphatidylglycerophosphate transport via ABC system (n-C16:1, periplasm)
   ATP [cytosol] + H2O [cytosol] + Phosphatidylglycerophosphate (dihexadec-9-enoyl, n-C16:1) [cytosol] => ADP [cytosol] + H+ [cytosol] + Phosphate [cytosol] + Phosphatidylglycerophosphate (dihexadec-9-enoyl, n-C16:1) [periplasm]
   Genes: WP_018716777.1 or WP_084594224.1

83. Phosphatidylglycerophosphate transport via ABC system (n-C18:0, periplasm)
   ATP [cytosol] + H2O [cytosol] + Phosphatidylglycerophosphate (dioctadecanoyl, n-C18:0) [cytosol] => ADP [cytosol] + H+ [cytosol] + Phosphate [cytosol] + Phosphatidylglycerophosphate (dioctadecanoyl, n-C18:0) [periplasm]
   Genes: WP_018716777.1 or WP_084594224.1

84. Phosphatidylglycerophosphate transport via ABC system (n-C18:1, periplasm)
   ATP [cytosol] + H2O [cytosol] + Phosphatidylglycerophosphate (dioctadec-11-enoyl, n-C18:1) [cytosol] => ADP [cytosol] + H+ [cytosol] + Phosphate [cytosol] + Phosphatidylglycerophosphate (dioctadec-11-enoyl, n-C18:1) [periplasm]
   Genes: WP_018716777.1 or WP_084594224.1

85. H+/Propionate symporter (periplasm)
   H+ [periplasm] + Propionate (n-C3:0) [periplasm] => H+ [cytosol] + Propionate (n-C3:0) [cytosol]
   Genes: WP_018718810.1

86. Na+/Propionate symporter (periplasm)
   Sodium [periplasm] + Propionate (n-C3:0) [periplasm] => Sodium [cytosol] + Propionate (n-C3:0) [cytosol]
   Genes: WP_018718221.1 or WP_018718810.1

87. L-proline transport via ABC system (periplasm)
   ATP [cytosol] + H2O [cytosol] + L-Proline [periplasm] => ADP [cytosol] + H+ [cytosol] + Phosphate [cytosol] + L-Proline [cytosol]
   Genes: (WP_018717022.1 and WP_018717023.1 and WP_018717025.1) or (WP_018717023.1 and WP_018717024.1 and WP_018717025.1) or (WP_018716410.1 and WP_018716411.1 and WP_018716412.1 and WP_084594039.1)

88. L-proline reversible transport via proton symport (periplasm)
   H+ [periplasm] + L-Proline [periplasm] <=> H+ [cytosol] + L-Proline [cytosol]
   Genes: WP_018717897.1

89. L-Prolinylglycine (Pro-Gly) transport via ABC system (periplasm)
   ATP [cytosol] + H2O [cytosol] + L-Prolinylglycine [periplasm] => ADP [cytosol] + H+ [cytosol] + Phosphate [cytosol] + L-Prolinylglycine [cytosol]

90. Na+/Proline-L symporter (periplasm)
   Sodium [periplasm] + L-Proline [periplasm] => Sodium [cytosol] + L-Proline [cytosol]
   Genes: WP_018718221.1

91. Putrescine transport via ABC system (periplasm), EC 3.6.3.31
   ATP [cytosol] + H2O [cytosol] + Putrescine [periplasm] => ADP [cytosol] + H+ [cytosol] + Phosphate [cytosol] + Putrescine [cytosol]
   Genes: WP_018719470.1 or (WP_018716739.1 and WP_018717846.1 and WP_018718428.1 and WP_018719473.1) or (WP_018716739.1 and WP_018717846.1 and WP_018718455.1 and WP_018719473.1) or (WP_018716739.1 and WP_018719470.1 and WP_018719472.1 and WP_018719473.1) or (WP_018719470.1 and WP_018719471.1 and WP_018719472.1 and WP_018719473.1)

92. P XYLtpp
   P-methyltoluene [periplasm] <=> P-methyltoluene [cytosol]

93. Pyruvate reversible transport via proton symport (periplasm)
   H+ [periplasm] + Pyruvate [periplasm] <=> H+ [cytosol] + Pyruvate [cytosol]
   Genes: WP_018718810.1

94. Pyruvate transport via sodium symport
   Sodium [periplasm] + Pyruvate [periplasm] => Sodium [cytosol] + Pyruvate [cytosol]
   Genes: WP_018718810.1

95. D-ribose transport via ABC system (periplasm), EC 3.6.3.17
   ATP [cytosol] + H2O [cytosol] + D-Ribose [periplasm] => ADP [cytosol] + H+ [cytosol] + Phosphate [cytosol] + D-Ribose [cytosol]
   Genes: WP_018718499.1

96. Taurine transport via ABC system (periplasm), EC 3.6.3.36
   ATP [cytosol] + H2O [cytosol] + Taurine [periplasm] => ADP [cytosol] + H+ [cytosol] + Phosphate [cytosol] + Taurine [cytosol]
   Genes: WP_018718021.1 and WP_018718428.1 and WP_040409485.1

97. L-threonine efflux transport via proton antiport (periplasm)
   L-Threonine [cytosol] + H+ [periplasm] => H+ [cytosol] + L-Threonine [periplasm]
   Genes: WP_018718316.1

98. L-valine transport via ABC system (periplasm)
   ATP [cytosol] + H2O [cytosol] + L-Valine [periplasm] => ADP [cytosol] + H+ [cytosol] + Phosphate [cytosol] + L-Valine [cytosol]
   Genes: (WP_018716410.1 and WP_018716411.1 and WP_018716412.1 and WP_084594039.1) or (WP_018716673.1 and WP_018716675.1 and WP_018716676.1 and WP_018716677.1 and WP_018719793.1) or (WP_018718246.1 and WP_018718247.1 and WP_018718248.1 and WP_018718249.1 and WP_018718250.1)

99. Vanillateproton symport transport
   H+ [periplasm] + Vanillate [periplasm] <=> H+ [cytosol] + Vanillate [cytosol]

100. Arsenate reversible transport via symport (periplasm)
   H+ [periplasm] + Arsenate [periplasm] <=> Arsenate [cytosol] + H+ [cytosol]

101. Arsenate transporter via sodium antiport (periplasm)
   Arsenate [cytosol] + Sodium [periplasm] => Sodium [cytosol] + Arsenate [periplasm]
   Genes: WP_084594147.1

102. L-cysteine export via ABC system (cytoplasm to periplasm), EC 3.6.3.21
   ATP [cytosol] + L-Cysteine [cytosol] + H2O [cytosol] => ADP [cytosol] + H+ [cytosol] + Phosphate [cytosol] + L-Cysteine [periplasm]
   Genes: WP_018717148.1 and WP_026320936.1

103. L-cysteine uptake via ABC system (periplasm), EC 3.6.3.21
   ATP [cytosol] + H2O [cytosol] + L-Cysteine [periplasm] => ADP [cytosol] + L-Cysteine [cytosol] + H+ [cytosol] + Phosphate [cytosol]

104. L-cysteine export via facilitated transport
   L-Cysteine [cytosol] => L-Cysteine [periplasm]
   Genes: WP_018716323.1 or WP_018717170.1 or WP_018719391.1 or WP_026321085.1 or WP_051088225.1

105. D-arabinose transport via proton symport (periplasm)
   H+ [periplasm] + D Arabinose [periplasm] => H+ [cytosol] + D Arabinose [cytosol]
   Genes: WP_018717194.1

106. D-arabinose transport via proton antiport (periplasm)
   H+ [periplasm] + D Arabinose [cytosol] => H+ [cytosol] + D Arabinose [periplasm]
   Genes: WP_018718019.1 or WP_018719519.1

107. Formate transport via proton symport (uptake only, periplasm)
   Formate [periplasm] + H+ [periplasm] => Formate [cytosol] + H+ [cytosol]
   Genes: WP_051088192.1

108. Formate transport via diffusion (cytoplasm to periplasm)
   Formate [cytosol] => Formate [periplasm]
   Genes: WP_051088192.1

109. Oxalate:Formate antiporter (periplasm)
   Formate [cytosol] + Oxalate [periplasm] <=> Oxalate [cytosol] + Formate [periplasm]

110. Glutathione export via ABC system (cytoplasm to periplasm)
   ATP [cytosol] + Reduced glutathione [cytosol] + H2O [cytosol] => ADP [cytosol] + H+ [cytosol] + Phosphate [cytosol] + Reduced glutathione [periplasm]
   Genes: WP_018717148.1 and WP_026320936.1

111. Reduced glutathione via ABC system (periplasm)
   ATP [cytosol] + H2O [cytosol] + Reduced glutathione [periplasm] => ADP [cytosol] + Reduced glutathione [cytosol] + H+ [cytosol] + Phosphate [cytosol]
   Genes: (WP_018716728.1 and WP_018716730.1 and WP_018719541.1 and WP_018719543.1) or (WP_018716728.1 and WP_018717063.1 and WP_018719541.1 and WP_018719543.1) or (WP_018717063.1 and WP_018717260.1 and WP_018719541.1 and WP_018719543.1)

112. Indole transport via proton symport, irreversible (periplasm)
   H+ [cytosol] + Indole [cytosol] => H+ [periplasm] + Indole [periplasm]
   Genes: WP_018719338.1 or (WP_018719338.1 and WP_018719339.1) or (WP_018719339.1 and WP_018719341.1) or (WP_018716613.1 and WP_018719338.1 and WP_018719339.1) or (WP_018716613.1 and WP_018719338.1 and WP_018719342.1)

113. Indole transport via proton symport, reversible (periplasm)
   H+ [periplasm] + Indole [periplasm] <=> H+ [cytosol] + Indole [cytosol]

114. Lactose transport via proton aniport (periplasm)
   Lactose [cytosol] + H+ [periplasm] => H+ [cytosol] + Lactose [periplasm]
   Genes: WP_018719519.1

115. Lactose transport via proton symport (periplasm)
   H+ [periplasm] + Lactose [periplasm] <=> H+ [cytosol] + Lactose [cytosol]

116. L-lysine transport via ABC system (periplasm), EC 3.6.3.21
   ATP [cytosol] + H2O [cytosol] + L-Lysine [periplasm] => ADP [cytosol] + H+ [cytosol] + L-Lysine [cytosol] + Phosphate [cytosol]
   Genes: WP_018716892.1 and WP_018716894.1 and WP_018716895.1 and WP_026320897.1

117. L-lysine transport out via proton antiport (cytoplasm to periplasm)
   L-Lysine [cytosol] + H+ [periplasm] => H+ [cytosol] + L-Lysine [periplasm]
   Genes: WP_018718513.1

118. Melibiose transport in via symport (periplasm)
   H+ [periplasm] + Melibiose [periplasm] => H+ [cytosol] + Melibiose [cytosol]
   Genes: WP_018716457.1

119. Melibiose transport in via antiport (periplasm)
   Melibiose [cytosol] + H+ [periplasm] => H+ [cytosol] + Melibiose [periplasm]
   Genes: WP_018719519.1

120. Spermidine transport via ABC system (periplasm), EC 3.6.3.31
   ATP [cytosol] + H2O [cytosol] + Spermidine [periplasm] => ADP [cytosol] + H+ [cytosol] + Phosphate [cytosol] + Spermidine [cytosol]
   Genes: (WP_018716739.1 and WP_018719470.1 and WP_018719472.1 and WP_018719473.1) or (WP_018719470.1 and WP_018719471.1 and WP_018719472.1 and WP_018719473.1)

121. Spermidine transport out via proton antiport (periplasm)
   Spermidine [cytosol] + H+ [periplasm] => H+ [cytosol] + Spermidine [periplasm]

Genes: WP_018718810.1, WP_018717834.1, WP_084594052.1, WP_018718489.1, WP_018719519.1, WP_018716410.1, WP_018716411.1, WP_018716412.1, WP_084594039.1, WP_084594147.1, WP_018718042.1, WP_018717022.1, WP_018717023.1, WP_018717025.1, WP_018717024.1, WP_018716941.1, WP_018717897.1, WP_018717148.1, WP_026320936.1, WP_018716323.1, WP_018717170.1, WP_018719391.1, WP_026321085.1, WP_051088225.1, WP_018717194.1, WP_018718019.1, WP_018718021.1, WP_018718428.1, WP_040409485.1, WP_018719642.1, WP_051088192.1, WP_018718578.1, WP_018718579.1, WP_018718580.1, WP_018718581.1, WP_026321008.1, WP_018719774.1, WP_018719775.1, WP_040409728.1, WP_018716728.1, WP_018716730.1, WP_018719541.1, WP_018719543.1, WP_018717063.1, WP_018717260.1, WP_018716673.1, WP_018716675.1, WP_018716676.1, WP_018716677.1, WP_018719793.1, WP_018718246.1, WP_018718247.1, WP_018718248.1, WP_018718249.1, WP_018718250.1, WP_018719338.1, WP_018719339.1, WP_018719341.1, WP_018716613.1, WP_018719342.1, WP_018716777.1, WP_084594224.1, WP_018718237.1, WP_018716892.1, WP_018716894.1, WP_018716895.1, WP_026320897.1, WP_018718513.1, WP_018716457.1, WP_018718570.1, WP_018718571.1, WP_018718572.1, WP_018717566.1, WP_018718194.1, WP_018718221.1, WP_018719470.1, WP_018716739.1, WP_018717846.1, WP_018719473.1, WP_018718455.1, WP_018719472.1, WP_018719471.1, WP_018718499.1, WP_018718316.1